Fatty acid synthesis in Roseburia faecis ERR2221408
Subsystem of AGORA2 Roseburia faecis ERR2221408, a genome-scale metabolic model of Roseburia faecis ERR2221408, version 2.01. It holds 100 reactions and 11 genes.

reaction | equation | compartment | EC | gene rule | PMID
3-oxoacyl-[acyl-carrier-protein] synthase (n-C10:0) | H+ + Malonyl-[acyl-carrier protein] + Octanoyl-ACP (n-C8:0ACP) => 3-Oxodecanoyl-[acyl-carrier protein] + acyl carrier protein + CO2 | cytosol | 2.3.1.41 | ERR2221408.contigs.RAST.CDS.2753 and ERR2221408.contigs.RAST.CDS.2750 | -
3-oxoacyl-[acyl-carrier-protein] reductase (n-C10:0) | 3-Oxodecanoyl-[acyl-carrier protein] + H+ + NADPH <=> (R)-3-Hydroxydecanoyl-[acyl-carrier protein] + NADP+ | cytosol | 1.1.1.100 | ERR2221408.contigs.RAST.CDS.3389 or ERR2221408.contigs.RAST.CDS.69 or ERR2221408.contigs.RAST.CDS.1863 or ERR2221408.contigs.RAST.CDS.2749 or ERR2221408.contigs.RAST.CDS.1548 or ERR2221408.contigs.RAST.CDS.3262 | -
10-methyl-undecanoyl-ACPmalonyl-[acyl-carrier-protein] C-acyltransferase (decarboxylating) | 10-methyl-undecanoyl-ACP + H+ + Malonyl-[acyl-carrier protein] => 12-methyl-3-oxo-tridecanoyl-ACP + acyl carrier protein + CO2 | cytosol | 2.3.1.41 | ERR2221408.contigs.RAST.CDS.2750 and ERR2221408.contigs.RAST.CDS.2753 | -
12-methyl-3-oxo-tridecanoyl-ACPNADP+ oxidoreductase | 12-methyl-3-oxo-tridecanoyl-ACP + H+ + NADPH <=> 12-methyl-3-hydroxy-tridecanoyl-ACP + NADP+ | cytosol | 1.1.1.100 | ERR2221408.contigs.RAST.CDS.3262 or ERR2221408.contigs.RAST.CDS.1548 or ERR2221408.contigs.RAST.CDS.2749 or ERR2221408.contigs.RAST.CDS.1863 or ERR2221408.contigs.RAST.CDS.69 or ERR2221408.contigs.RAST.CDS.3389 | -
3-oxoacyl-[acyl-carrier-protein] synthase (n-C12:0) | Decanoyl-ACP (n-C10:0ACP) + H+ + Malonyl-[acyl-carrier protein] => 3-Oxododecanoyl-[acyl-carrier protein] + acyl carrier protein + CO2 | cytosol | 2.3.1.41 | ERR2221408.contigs.RAST.CDS.2750 and ERR2221408.contigs.RAST.CDS.2753 | -
3-oxoacyl-[acyl-carrier-protein] reductase (n-C12:0) | 3-Oxododecanoyl-[acyl-carrier protein] + H+ + NADPH <=> (R)-3-Hydroxydodecanoyl-[acyl-carrier protein] + NADP+ | cytosol | 1.1.1.100 | ERR2221408.contigs.RAST.CDS.1548 or ERR2221408.contigs.RAST.CDS.2749 or ERR2221408.contigs.RAST.CDS.69 or ERR2221408.contigs.RAST.CDS.1863 or ERR2221408.contigs.RAST.CDS.3389 or ERR2221408.contigs.RAST.CDS.3262 | -
12-methyl-tridecanoyl-ACPmalonyl-[acyl-carrier-protein] C-acyltransferase (decarboxylating) | 12-methyl-tridecanoyl-ACP + H+ + Malonyl-[acyl-carrier protein] => 14-methyl-3-oxo-pentadecanoyl-ACP + acyl carrier protein + CO2 | cytosol | 2.3.1.41 | ERR2221408.contigs.RAST.CDS.2750 and ERR2221408.contigs.RAST.CDS.2753 | -
14-methyl-3-oxo-pentadecanoyl-ACPNADP+ oxidoreductase | 14-methyl-3-oxo-pentadecanoyl-ACP + H+ + NADPH <=> 14-methyl-3-hydroxy-pentadecanoyl-ACP + NADP+ | cytosol | 1.1.1.100 | ERR2221408.contigs.RAST.CDS.1548 or ERR2221408.contigs.RAST.CDS.2749 or ERR2221408.contigs.RAST.CDS.3389 or ERR2221408.contigs.RAST.CDS.69 or ERR2221408.contigs.RAST.CDS.1863 or ERR2221408.contigs.RAST.CDS.3262 | -
3-oxoacyl-[acyl-carrier-protein] synthase (n-C14:0) | Dodecanoyl-ACP (n-C12:0ACP) + H+ + Malonyl-[acyl-carrier protein] => 3-Oxotetradecanoyl-[acyl-carrier protein] + acyl carrier protein + CO2 | cytosol | 2.3.1.41 | ERR2221408.contigs.RAST.CDS.2750 and ERR2221408.contigs.RAST.CDS.2753 | -
3-oxoacyl-[acyl-carrier-protein] reductase (n-C14:0) | 3-Oxotetradecanoyl-[acyl-carrier protein] + H+ + NADPH <=> (R)-3-Hydroxytetradecanoyl-[acyl-carrier protein] + NADP+ | cytosol | 1.1.1.100 | ERR2221408.contigs.RAST.CDS.3262 or ERR2221408.contigs.RAST.CDS.2749 or ERR2221408.contigs.RAST.CDS.1548 or ERR2221408.contigs.RAST.CDS.69 or ERR2221408.contigs.RAST.CDS.1863 or ERR2221408.contigs.RAST.CDS.3389 | -
3-oxoacyl-[acyl-carrier-protein] synthase (n-C16:0) | H+ + Malonyl-[acyl-carrier protein] + Myristoyl-ACP (n-C14:0ACP) => 3-Oxohexadecanoyl-[acyl-carrier protein] + acyl carrier protein + CO2 | cytosol | 2.3.1.41 | ERR2221408.contigs.RAST.CDS.2750 and ERR2221408.contigs.RAST.CDS.2753 | -
3-oxoacyl-[acyl-carrier-protein] reductase (n-C16:0) | 3-Oxohexadecanoyl-[acyl-carrier protein] + H+ + NADPH <=> R-3-hydroxypalmitoyl-[acyl-carrier protein] + NADP+ | cytosol | 1.1.1.100 | ERR2221408.contigs.RAST.CDS.3389 or ERR2221408.contigs.RAST.CDS.69 or ERR2221408.contigs.RAST.CDS.1863 or ERR2221408.contigs.RAST.CDS.2749 or ERR2221408.contigs.RAST.CDS.1548 or ERR2221408.contigs.RAST.CDS.3262 | -
3-oxoacyl-[acyl-carrier-protein] synthase (n-C18:0) | H+ + Malonyl-[acyl-carrier protein] + Palmitoyl-ACP (n-C16:0ACP) => 3-Oxooctadecanoyl-[acyl-carrier protein] + acyl carrier protein + CO2 | cytosol | 2.3.1.41 | ERR2221408.contigs.RAST.CDS.2753 and ERR2221408.contigs.RAST.CDS.2750 | -
3-oxoacyl-[acyl-carrier-protein] reductase (n-C18:0) | 3-Oxooctadecanoyl-[acyl-carrier protein] + H+ + NADPH <=> (R)-3-Hydroxyoctadecanoyl-[acyl-carrier protein] + NADP+ | cytosol | 1.1.1.100 | ERR2221408.contigs.RAST.CDS.3262 or ERR2221408.contigs.RAST.CDS.3389 or ERR2221408.contigs.RAST.CDS.1863 or ERR2221408.contigs.RAST.CDS.69 or ERR2221408.contigs.RAST.CDS.1548 or ERR2221408.contigs.RAST.CDS.2749 | -
2-methylpropionyl-ACPmalonyl-[acyl-carrier-protein] C-acyltransferase (decarboxylating) | 2-methylpropionyl-ACP,isobutyryl-ACP + H+ + Malonyl-[acyl-carrier protein] => 4-methyl-3-oxo-pentanoyl-ACP + acyl carrier protein + CO2 | cytosol | 2.3.1.41 | ERR2221408.contigs.RAST.CDS.2753 and ERR2221408.contigs.RAST.CDS.2750 | -
4-methyl-3-oxo-pentanoyl-ACPNADP+ oxidoreductase | 4-methyl-3-oxo-pentanoyl-ACP + H+ + NADPH <=> 4-methyl-3-hydroxy-pentanoyl-ACP + NADP+ | cytosol | 1.1.1.100 | ERR2221408.contigs.RAST.CDS.3262 or ERR2221408.contigs.RAST.CDS.1863 or ERR2221408.contigs.RAST.CDS.69 or ERR2221408.contigs.RAST.CDS.3389 or ERR2221408.contigs.RAST.CDS.2749 or ERR2221408.contigs.RAST.CDS.1548 | -
3-methylbutanoyl-ACPmalonyl-[acyl-carrier-protein] C-acyltransferase (decarboxylating) | 3-methylbutanoyl-ACP,isovaleryl-ACP + H+ + Malonyl-[acyl-carrier protein] => 5-methyl-3-oxo-hexanoyl-ACP + acyl carrier protein + CO2 | cytosol | 2.3.1.41 | ERR2221408.contigs.RAST.CDS.2750 and ERR2221408.contigs.RAST.CDS.2753 | -
5-methyl-3-oxo-hexanoyl-ACPNADP+ oxidoreductase | 5-methyl-3-oxo-hexanoyl-ACP + H+ + NADPH <=> 5-methyl-3-hydroxy-hexanoyl-ACP + NADP+ | cytosol | 1.1.1.100 | ERR2221408.contigs.RAST.CDS.3262 or ERR2221408.contigs.RAST.CDS.1548 or ERR2221408.contigs.RAST.CDS.2749 or ERR2221408.contigs.RAST.CDS.69 or ERR2221408.contigs.RAST.CDS.1863 or ERR2221408.contigs.RAST.CDS.3389 | -
5-methyl-3-hydroxy-hexanoyl-ACP hydro-lyase | 5-methyl-3-hydroxy-hexanoyl-ACP => 5-methyl-trans-hex-2-enoyl-ACP + H2O | cytosol | 4.2.1.59 | - | -
5-methyl-trans-hex-2-enoyl-ACPNAD+ oxidoreductase (A-specific) | 5-methyl-trans-hex-2-enoyl-ACP + H+ + NADH => 5-methyl-hexanoyl-ACP + NAD+ | cytosol | 1.3.1.9 | - | -
5-methyl-hexanoyl-ACPmalonyl-[acyl-carrier-protein] C-acyltransferase (decarboxylating) | 5-methyl-hexanoyl-ACP + H+ + Malonyl-[acyl-carrier protein] => 7-methyl-3-oxo-octanoyl-ACP + acyl carrier protein + CO2 | cytosol | 2.3.1.41 | ERR2221408.contigs.RAST.CDS.2753 and ERR2221408.contigs.RAST.CDS.2750 | -
7-methyl-3-oxo-octanoyl-ACPNADP+ oxidoreductase | 7-methyl-3-oxo-octanoyl-ACP + H+ + NADPH <=> 7-methyl-3-hydroxy-octanoyl-ACP + NADP+ | cytosol | 1.1.1.100 | ERR2221408.contigs.RAST.CDS.3262 or ERR2221408.contigs.RAST.CDS.1548 or ERR2221408.contigs.RAST.CDS.2749 or ERR2221408.contigs.RAST.CDS.3389 or ERR2221408.contigs.RAST.CDS.1863 or ERR2221408.contigs.RAST.CDS.69 | -
7-methyl-3-hydroxy-octanoyl-ACP hydro-lyase | 7-methyl-3-hydroxy-octanoyl-ACP => 7-methyl-trans-oct-2-enoyl-ACP + H2O | cytosol | 4.2.1.59 | - | -
7-methyl-trans-oct-2-enoyl-ACPNAD+ oxidoreductase (A-specific) | 7-methyl-trans-oct-2-enoyl-ACP + H+ + NADH => 7-methyl-octanoyl-ACP + NAD+ | cytosol | 1.3.1.9 | - | -
7-methyl-octanoyl-ACPmalonyl-[acyl-carrier-protein] C-acyltransferase (decarboxylating) | 7-methyl-octanoyl-ACP + H+ + Malonyl-[acyl-carrier protein] => 9-methyl-3-oxo-decanoyl-ACP + acyl carrier protein + CO2 | cytosol | 2.3.1.41 | ERR2221408.contigs.RAST.CDS.2750 and ERR2221408.contigs.RAST.CDS.2753 | -
9-methyl-3-oxo-decanoyl-ACPNADP+ oxidoreductase | 9-methyl-3-oxo-decanoyl-ACP + H+ + NADPH <=> 9-methyl-3-hydroxy-decanoyl-ACP + NADP+ | cytosol | 1.1.1.100 | ERR2221408.contigs.RAST.CDS.3262 or ERR2221408.contigs.RAST.CDS.3389 or ERR2221408.contigs.RAST.CDS.1863 or ERR2221408.contigs.RAST.CDS.69 or ERR2221408.contigs.RAST.CDS.2749 or ERR2221408.contigs.RAST.CDS.1548 | -
9-methyl-3-hydroxy-decanoyl-ACP hydro-lyase | 9-methyl-3-hydroxy-decanoyl-ACP => 9-methyl-trans-dec-2-enoyl-ACP + H2O | cytosol | 4.2.1.59 | - | -
9-methyl-trans-dec-2-enoyl-ACPNAD+ oxidoreductase (A-specific) | 9-methyl-trans-dec-2-enoyl-ACP + H+ + NADH => 9-methyl-decanoyl-ACP + NAD+ | cytosol | 1.3.1.9 | - | -
9-methyl-decanoyl-ACPmalonyl-[acyl-carrier-protein] C-acyltransferase (decarboxylating) | 9-methyl-decanoyl-ACP + H+ + Malonyl-[acyl-carrier protein] => 11-methyl-3-oxo-dodecanoyl-ACP + acyl carrier protein + CO2 | cytosol | 2.3.1.41 | ERR2221408.contigs.RAST.CDS.2750 and ERR2221408.contigs.RAST.CDS.2753 | -
11-methyl-3-oxo-dodecanoyl-ACPNADP+ oxidoreductase | 11-methyl-3-oxo-dodecanoyl-ACP + H+ + NADPH <=> 11-methyl-3-hydroxy-dodecanoyl-ACP + NADP+ | cytosol | 1.1.1.100 | ERR2221408.contigs.RAST.CDS.3262 or ERR2221408.contigs.RAST.CDS.3389 or ERR2221408.contigs.RAST.CDS.1863 or ERR2221408.contigs.RAST.CDS.69 or ERR2221408.contigs.RAST.CDS.2749 or ERR2221408.contigs.RAST.CDS.1548 | -
11-methyl-3-hydroxy-dodecanoyl-ACP hydro-lyase | 11-methyl-3-hydroxy-dodecanoyl-ACP => 11-methyl-trans-dodec-2-enoyl-ACP + H2O | cytosol | 4.2.1.59 | - | -
11-methyl-trans-dodec-2-enoyl-ACPNAD+ oxidoreductase (A-specific) | 11-methyl-trans-dodec-2-enoyl-ACP + H+ + NADH => 11-methyl-dodecanoyl-ACP + NAD+ | cytosol | 1.3.1.9 | - | -
11-methyl-dodecanoyl-ACPmalonyl-[acyl-carrier-protein] C-acyltransferase (decarboxylating) | 11-methyl-dodecanoyl-ACP + H+ + Malonyl-[acyl-carrier protein] => 13-methyl-3-oxo-tetra-decanoyl-ACP + acyl carrier protein + CO2 | cytosol | 2.3.1.41 | ERR2221408.contigs.RAST.CDS.2753 and ERR2221408.contigs.RAST.CDS.2750 | -
13-methyl-3-oxo-tetra-decanoyl-ACPNADP+ oxidoreductase | 13-methyl-3-oxo-tetra-decanoyl-ACP + H+ + NADPH <=> 13-methyl-3-hydroxy-tetra-decanoyl-ACP + NADP+ | cytosol | 1.1.1.100 | ERR2221408.contigs.RAST.CDS.3389 or ERR2221408.contigs.RAST.CDS.1863 or ERR2221408.contigs.RAST.CDS.69 or ERR2221408.contigs.RAST.CDS.2749 or ERR2221408.contigs.RAST.CDS.1548 or ERR2221408.contigs.RAST.CDS.3262 | -
13-methyl-3-hydroxy-tetra-decanoyl-ACP hydro-lyase | 13-methyl-3-hydroxy-tetra-decanoyl-ACP => 13-methyl-trans-tetra-dec-2-enoyl-ACP + H2O | cytosol | 4.2.1.59 | - | -
13-methyl-trans-tetra-dec-2-enoyl-ACPNAD+ oxidoreductase (A-specific) | 13-methyl-trans-tetra-dec-2-enoyl-ACP + H+ + NADH => 13-methyl-tetra-decanoyl-ACP + NAD+ | cytosol | 1.3.1.9 | - | -
13-methyl-tetra-decanoyl-ACPmalonyl-[acyl-carrier-protein] C-acyltransferase (decarboxylating) | 13-methyl-tetra-decanoyl-ACP + H+ + Malonyl-[acyl-carrier protein] => 15-methyl-3-oxo-hexa-decanoyl-ACP + acyl carrier protein + CO2 | cytosol | 2.3.1.41 | ERR2221408.contigs.RAST.CDS.2753 and ERR2221408.contigs.RAST.CDS.2750 | -
15-methyl-3-oxo-hexa-decanoyl-ACPNADP+ oxidoreductase | 15-methyl-3-oxo-hexa-decanoyl-ACP + H+ + NADPH <=> 15-methyl-3-hydroxy-hexa-decanoyl-ACP + NADP+ | cytosol | 1.1.1.100 | ERR2221408.contigs.RAST.CDS.2749 or ERR2221408.contigs.RAST.CDS.1548 or ERR2221408.contigs.RAST.CDS.69 or ERR2221408.contigs.RAST.CDS.1863 or ERR2221408.contigs.RAST.CDS.3389 or ERR2221408.contigs.RAST.CDS.3262 | -
15-methyl-3-hydroxy-hexa-decanoyl-ACP hydro-lyase | 15-methyl-3-hydroxy-hexa-decanoyl-ACP => 15-methyl-trans-hexa-dec-2-enoyl-ACP + H2O | cytosol | 4.2.1.59 | - | -
15-methyl-trans-hexa-dec-2-enoyl-ACPNAD+ oxidoreductase (A-specific) | 15-methyl-trans-hexa-dec-2-enoyl-ACP + H+ + NADH => 15-methyl-hexa-decanoyl-ACP + NAD+ | cytosol | 1.3.1.9 | - | -
4-methyl-3-oxo-hexanoyl-ACPmalonyl-[acyl-carrier-protein] C-acyltransferase (decarboxylating) | 2-methylbutanoyl-ACP,2-methylbutyryl-ACP + H+ + Malonyl-[acyl-carrier protein] => 4-methyl-3-oxo-hexanoyl-ACP + acyl carrier protein + CO2 | cytosol | 2.3.1.41 | ERR2221408.contigs.RAST.CDS.2753 and ERR2221408.contigs.RAST.CDS.2750 | -
4-methyl-3-oxo-hexanoyl-ACPNADP+ oxidoreductase | 4-methyl-3-oxo-hexanoyl-ACP + H+ + NADPH <=> 4-methyl-3-hydroxy-hexanoyl-ACP + NADP+ | cytosol | 1.1.1.100 | ERR2221408.contigs.RAST.CDS.1548 or ERR2221408.contigs.RAST.CDS.2749 or ERR2221408.contigs.RAST.CDS.1863 or ERR2221408.contigs.RAST.CDS.69 or ERR2221408.contigs.RAST.CDS.3389 or ERR2221408.contigs.RAST.CDS.3262 | -
4-methyl-3-hydroxy-hexanoyl-ACP hydro-lyase | 4-methyl-3-hydroxy-hexanoyl-ACP => 4-methyl-trans-hex-2-enoyl-ACP + H2O | cytosol | 4.2.1.59 | - | -
4-methyl-trans-hex-2-enoyl-ACPNAD+ oxidoreductase (A-specific) | 4-methyl-trans-hex-2-enoyl-ACP + H+ + NADH => 4-methyl-hexanoyl-ACP + NAD+ | cytosol | 1.3.1.9 | - | -
4-methyl-hexanoyl-ACPmalonyl-[acyl-carrier-protein] C-acyltransferase (decarboxylating) | 4-methyl-hexanoyl-ACP + H+ + Malonyl-[acyl-carrier protein] => 6-methyl-3-oxo-octanoyl-ACP + acyl carrier protein + CO2 | cytosol | 2.3.1.41 | ERR2221408.contigs.RAST.CDS.2750 and ERR2221408.contigs.RAST.CDS.2753 | -
6-methyl-3-oxo-octanoyl-ACPNADP+ oxidoreductase | 6-methyl-3-oxo-octanoyl-ACP + H+ + NADPH <=> 6-methyl-3-hydroxy-octanoyl-ACP + NADP+ | cytosol | 1.1.1.100 | ERR2221408.contigs.RAST.CDS.1548 or ERR2221408.contigs.RAST.CDS.2749 or ERR2221408.contigs.RAST.CDS.3389 or ERR2221408.contigs.RAST.CDS.69 or ERR2221408.contigs.RAST.CDS.1863 or ERR2221408.contigs.RAST.CDS.3262 | -
6-methyl-3-hydroxy-octanoyl-ACP hydro-lyase | 6-methyl-3-hydroxy-octanoyl-ACP => 6-methyl-trans-oct-2-enoyl-ACP + H2O | cytosol | 4.2.1.59 | - | -
6-methyl-trans-oct-2-enoyl-ACPNAD+ oxidoreductase (A-specific) | 6-methyl-trans-oct-2-enoyl-ACP + H+ + NADH => 6-methyl-octanoyl-ACP + NAD+ | cytosol | 1.3.1.9 | - | -
6-methyl-octanoyl-ACPmalonyl-[acyl-carrier-protein] C-acyltransferase (decarboxylating) | 6-methyl-octanoyl-ACP + H+ + Malonyl-[acyl-carrier protein] => 8-methyl-3-oxo-decanoyl-ACP + acyl carrier protein + CO2 | cytosol | 2.3.1.41 | ERR2221408.contigs.RAST.CDS.2753 and ERR2221408.contigs.RAST.CDS.2750 | -
8-methyl-3-oxo-decanoyl-ACPNADP+ oxidoreductase | 8-methyl-3-oxo-decanoyl-ACP + H+ + NADPH <=> 8-methyl-3-hydroxy-decanoyl-ACP + NADP+ | cytosol | 1.1.1.100 | ERR2221408.contigs.RAST.CDS.3262 or ERR2221408.contigs.RAST.CDS.1548 or ERR2221408.contigs.RAST.CDS.2749 or ERR2221408.contigs.RAST.CDS.3389 or ERR2221408.contigs.RAST.CDS.1863 or ERR2221408.contigs.RAST.CDS.69 | -
8-methyl-3-hydroxy-decanoyl-ACP hydro-lyase | 8-methyl-3-hydroxy-decanoyl-ACP => 8-methyl-trans-dec-2-enoyl-ACP + H2O | cytosol | 4.2.1.59 | - | -
8-methyl-trans-dec-2-enoyl-ACPNAD+ oxidoreductase (A-specific) | 8-methyl-trans-dec-2-enoyl-ACP + H+ + NADH => 8-methyl-decanoyl-ACP + NAD+ | cytosol | 1.3.1.9 | - | -
8-methyl-decanoyl-ACPmalonyl-[acyl-carrier-protein] C-acyltransferase (decarboxylating) | 8-methyl-decanoyl-ACP + H+ + Malonyl-[acyl-carrier protein] => 10-methyl-3-oxo-dodecanoyl-ACP + acyl carrier protein + CO2 | cytosol | 2.3.1.41 | ERR2221408.contigs.RAST.CDS.2750 and ERR2221408.contigs.RAST.CDS.2753 | -
10-methyl-3-oxo-dodecanoyl-ACPNADP+ oxidoreductase | 10-methyl-3-oxo-dodecanoyl-ACP + H+ + NADPH <=> 10-methyl-3-hydroxy-dodecanoyl-ACP + NADP+ | cytosol | 1.1.1.100 | ERR2221408.contigs.RAST.CDS.3262 or ERR2221408.contigs.RAST.CDS.2749 or ERR2221408.contigs.RAST.CDS.1548 or ERR2221408.contigs.RAST.CDS.69 or ERR2221408.contigs.RAST.CDS.1863 or ERR2221408.contigs.RAST.CDS.3389 | -
10-methyl-3-hydroxy-dodecanoyl-ACP hydro-lyase | 10-methyl-3-hydroxy-dodecanoyl-ACP => 10-methyl-trans-dodec-2-enoyl-ACP + H2O | cytosol | 4.2.1.59 | - | -
10-methyl-trans-dodec-2-enoyl-ACPNAD+ oxidoreductase (A-specific) | 10-methyl-trans-dodec-2-enoyl-ACP + H+ + NADH => 10-methyl-dodecanoyl-ACP + NAD+ | cytosol | 1.3.1.9 | - | -
10-methyl-dodecanoyl-ACPmalonyl-[acyl-carrier-protein] C-acyltransferase (decarboxylating) | 10-methyl-dodecanoyl-ACP + H+ + Malonyl-[acyl-carrier protein] => 12-methyl-3-oxo-tetra-decanoyl-ACP + acyl carrier protein + CO2 | cytosol | 2.3.1.41 | ERR2221408.contigs.RAST.CDS.2753 and ERR2221408.contigs.RAST.CDS.2750 | -
12-methyl-3-oxo-tetra-decanoyl-ACPNADP+ oxidoreductase | 12-methyl-3-oxo-tetra-decanoyl-ACP + H+ + NADPH <=> 12-methyl-3-hydroxy-tetra-decanoyl-ACP + NADP+ | cytosol | 1.1.1.100 | ERR2221408.contigs.RAST.CDS.1548 or ERR2221408.contigs.RAST.CDS.2749 or ERR2221408.contigs.RAST.CDS.69 or ERR2221408.contigs.RAST.CDS.1863 or ERR2221408.contigs.RAST.CDS.3389 or ERR2221408.contigs.RAST.CDS.3262 | -
12-methyl-3-hydroxy-tetra-decanoyl-ACP hydro-lyase | 12-methyl-3-hydroxy-tetra-decanoyl-ACP => 12-methyl-trans-tetra-dec-2-enoyl-ACP + H2O | cytosol | 4.2.1.59 | - | -
12-methyl-trans-tetra-dec-2-enoyl-ACPNAD+ oxidoreductase (A-specific) | 12-methyl-trans-tetra-dec-2-enoyl-ACP + H+ + NADH => 12-methyl-tetra-decanoyl-ACP + NAD+ | cytosol | 1.3.1.9 | - | -
12-methyl-tetra-decanoyl-ACPmalonyl-[acyl-carrier-protein] C-acyltransferase (decarboxylating) | 12-methyl-tetra-decanoyl-ACP + H+ + Malonyl-[acyl-carrier protein] => 14-methyl-3-oxo-hexa-decanoyl-ACP + acyl carrier protein + CO2 | cytosol | 2.3.1.41 | ERR2221408.contigs.RAST.CDS.2750 and ERR2221408.contigs.RAST.CDS.2753 | -
14-methyl-3-oxo-hexa-decanoyl-ACPNADP+ oxidoreductase | 14-methyl-3-oxo-hexa-decanoyl-ACP + H+ + NADPH <=> 14-methyl-3-hydroxy-hexa-decanoyl-ACP + NADP+ | cytosol | 1.1.1.100 | ERR2221408.contigs.RAST.CDS.3262 or ERR2221408.contigs.RAST.CDS.69 or ERR2221408.contigs.RAST.CDS.1863 or ERR2221408.contigs.RAST.CDS.3389 or ERR2221408.contigs.RAST.CDS.2749 or ERR2221408.contigs.RAST.CDS.1548 | -
14-methyl-3-hydroxy-hexa-decanoyl-ACP hydro-lyase | 14-methyl-3-hydroxy-hexa-decanoyl-ACP => 14-methyl-trans-hexa-dec-2-enoyl-ACP + H2O | cytosol | 4.2.1.59 | - | -
14-methyl-trans-hexa-dec-2-enoyl-ACPNAD+ oxidoreductase (A-specific) | 14-methyl-trans-hexa-dec-2-enoyl-ACP + H+ + NADH => 14-methyl-hexa-decanoyl-ACP + NAD+ | cytosol | 1.3.1.9 | - | -
4-methyl-pentanoyl-ACPmalonyl-[acyl-carrier-protein] C-acyltransferase (decarboxylating) | 4-methyl-pentanoyl-ACP + H+ + Malonyl-[acyl-carrier protein] => 6-methyl-3-oxo-heptanoyl-ACP + acyl carrier protein + CO2 | cytosol | 2.3.1.41 | ERR2221408.contigs.RAST.CDS.2750 and ERR2221408.contigs.RAST.CDS.2753 | -
6-methyl-3-oxo-heptanoyl-ACPNADP+ oxidoreductase | 6-methyl-3-oxo-heptanoyl-ACP + H+ + NADPH <=> 6-methyl-3-hydroxy-heptanoyl-ACP + NADP+ | cytosol | 1.1.1.100 | ERR2221408.contigs.RAST.CDS.3262 or ERR2221408.contigs.RAST.CDS.1548 or ERR2221408.contigs.RAST.CDS.2749 or ERR2221408.contigs.RAST.CDS.3389 or ERR2221408.contigs.RAST.CDS.1863 or ERR2221408.contigs.RAST.CDS.69 | -
3-oxoacyl-[acyl-carrier-protein] synthase (n-C6:0) | Butyryl-ACP (n-C4:0ACP) + H+ + Malonyl-[acyl-carrier protein] => 3-Oxohexanoyl-[acyl-carrier protein] + acyl carrier protein + CO2 | cytosol | 2.3.1.41 | ERR2221408.contigs.RAST.CDS.2750 and ERR2221408.contigs.RAST.CDS.2753 | -
3-oxoacyl-[acyl-carrier-protein] reductase (n-C6:0) | 3-Oxohexanoyl-[acyl-carrier protein] + H+ + NADPH <=> (R)-3-Hydroxyhexanoyl-[acyl-carrier protein] + NADP+ | cytosol | 1.1.1.100 | ERR2221408.contigs.RAST.CDS.3262 or ERR2221408.contigs.RAST.CDS.2749 or ERR2221408.contigs.RAST.CDS.1548 or ERR2221408.contigs.RAST.CDS.3389 or ERR2221408.contigs.RAST.CDS.1863 or ERR2221408.contigs.RAST.CDS.69 | -
6-methyl-heptanoyl-ACPmalonyl-[acyl-carrier-protein] C-acyltransferase (decarboxylating) | 6-methyl-heptanoyl-ACP + H+ + Malonyl-[acyl-carrier protein] => 8-methyl-3-oxo-nonanoyl-ACP + acyl carrier protein + CO2 | cytosol | 2.3.1.41 | ERR2221408.contigs.RAST.CDS.2750 and ERR2221408.contigs.RAST.CDS.2753 | -
8-methyl-3-oxo-nonanoyl-ACPNADP+ oxidoreductase | 8-methyl-3-oxo-nonanoyl-ACP + H+ + NADPH <=> 8-methyl-3-hydroxy-nonanoyl-ACP + NADP+ | cytosol | 1.1.1.100 | ERR2221408.contigs.RAST.CDS.3262 or ERR2221408.contigs.RAST.CDS.1548 or ERR2221408.contigs.RAST.CDS.2749 or ERR2221408.contigs.RAST.CDS.1863 or ERR2221408.contigs.RAST.CDS.69 or ERR2221408.contigs.RAST.CDS.3389 | -
3-oxoacyl-[acyl-carrier-protein] synthase (n-C8:0) | H+ + Hexanoyl-ACP (n-C6:0ACP) + Malonyl-[acyl-carrier protein] => 3-Oxooctanoyl-[acyl-carrier protein] + acyl carrier protein + CO2 | cytosol | 2.3.1.41 | ERR2221408.contigs.RAST.CDS.2750 and ERR2221408.contigs.RAST.CDS.2753 | -
3-oxoacyl-[acyl-carrier-protein] reductase (n-C8:0) | 3-Oxooctanoyl-[acyl-carrier protein] + H+ + NADPH <=> (R)-3-Hydroxyoctanoyl-[acyl-carrier protein] + NADP+ | cytosol | 1.1.1.100 | ERR2221408.contigs.RAST.CDS.3262 or ERR2221408.contigs.RAST.CDS.69 or ERR2221408.contigs.RAST.CDS.1863 or ERR2221408.contigs.RAST.CDS.3389 or ERR2221408.contigs.RAST.CDS.2749 or ERR2221408.contigs.RAST.CDS.1548 | -
8-methyl-nonanoyl-ACPmalonyl-[acyl-carrier-protein] C-acyltransferase (decarboxylating) | 8-methyl-nonanoyl-ACP + H+ + Malonyl-[acyl-carrier protein] => 10-methyl-3-oxo-undecanoyl-ACP + acyl carrier protein + CO2 | cytosol | 2.3.1.41 | ERR2221408.contigs.RAST.CDS.2750 and ERR2221408.contigs.RAST.CDS.2753 | -
10-methyl-3-oxo-undecanoyl-ACPNADP+ oxidoreductase | 10-methyl-3-oxo-undecanoyl-ACP + H+ + NADPH <=> 10-methyl-3-hydroxy-undecanoyl-ACP + NADP+ | cytosol | 1.1.1.100 | ERR2221408.contigs.RAST.CDS.1863 or ERR2221408.contigs.RAST.CDS.69 or ERR2221408.contigs.RAST.CDS.3389 or ERR2221408.contigs.RAST.CDS.2749 or ERR2221408.contigs.RAST.CDS.1548 or ERR2221408.contigs.RAST.CDS.3262 | -
3-hydroxyacyl-CoA ((R)-3-hydroxybutanoyl-CoA) | (R)-3-hydroxybutanoyl-CoA(4-) <=> crotonoyl-CoA(4-) + H2O | cytosol | 4.2.1.55 | ERR2221408.contigs.RAST.CDS.497 | -
3-hydroxyacyl-CoA dehydratase (3-hydroxybutanoyl-CoA) | (S)-3-hydroxybutanoyl-CoA(4-) <=> crotonoyl-CoA(4-) + H2O | cytosol | 4.2.1.17 | - | -
Fatty-Acid- Coenzyme A Ligase (Tetradecanoate) | ATP + CoA + tetradecanoate (n-C14:0) => AMP + Diphosphate + Tetradecanoyl-CoA (n-C14:0CoA) | cytosol | 6.2.1.3 | ERR2221408.contigs.RAST.CDS.3746 | -
C160 Fatty Acid Activation | ATP + CoA + Hexadecanoate (n-C16:0) => AMP + Palmitoyl-CoA (n-C16:0CoA) + Diphosphate | cytosol | 6.2.1.3 | ERR2221408.contigs.RAST.CDS.3746 | -
Fatty-Acid- Coenzyme A Ligase (Hexadecenoate) | ATP + CoA + Hexadecenoate (n-C16:1) <=> AMP + Hexadecenoyl-CoA (n-C16:1CoA) + Diphosphate | cytosol | - | ERR2221408.contigs.RAST.CDS.3746 | -
C180 Fatty Acid Activation | ATP + CoA + octadecanoate (n-C18:0) => AMP + Diphosphate + Stearoyl-CoA (n-C18:0CoA) | cytosol | 6.2.1.3 | ERR2221408.contigs.RAST.CDS.3746 | -
C181 Fatty Acid Activation | ATP + CoA + octadecenoate (n-C18:1) => AMP + Octadecenoyl-CoA (n-C18:1CoA) + Diphosphate | cytosol | 6.2.1.3 | ERR2221408.contigs.RAST.CDS.3746 | -
Fatty-Acid- Coenzyme A Ligase | ATP + CoA + linoleate <=> AMP + linoleic coenzyme A + Diphosphate | cytosol | 6.2.1.3 | - | -
Fatty Acyl Coenzyme A Desaturase (N-C18:2CoA -> N-C18:3CoA) | H+ + linoleic coenzyme A + NADH + O2 => 2 H2O + gamma-linolenoyl-CoA(4-) + NAD+ | cytosol | - | - | -
fatty-acid--CoA ligase (ANTEISO15) | ATP + CoA + Fatty acid (Anteiso-C15:0) <=> fa4coa,Anteiso-C15:0 CoA Anteisopentadecanoyl-CoA + AMP + Diphosphate | cytosol | 6.2.1.3 | ERR2221408.contigs.RAST.CDS.3746 | -
fatty-acid--CoA ligase (ANTEISO17) | ATP + CoA + Fatty acid (Anteiso-C17:0) <=> fa12coa,Anteiso-C17:0 CoA Anteisoheptadecanoyl-CoA + AMP + Diphosphate | cytosol | 6.2.1.3 | ERR2221408.contigs.RAST.CDS.3746 | -
fatty-acid--CoA ligase (ISO14) | ATP + CoA + Fatty acid (Iso-C14:0) <=> AMP + fa1coa,Iso-C14:0 CoA Isotetradecanoyl-CoA + Diphosphate | cytosol | 6.2.1.3 | ERR2221408.contigs.RAST.CDS.3746 | -
fatty-acid--CoA ligase (ISO15) | ATP + CoA + Fatty acid (Iso-C15:0) <=> AMP + fa3coa,Iso-C15:0 CoA Isopentadecanoyl-CoA + Diphosphate | cytosol | 6.2.1.3 | ERR2221408.contigs.RAST.CDS.3746 | -
fatty-acid--CoA ligase (ISO16) | ATP + CoA + Fatty acid (iso-C16:0) <=> AMP + fa6coa,Iso-C16:0 CoA Isohexadecanoyl-CoA + Diphosphate | cytosol | 6.2.1.3 | ERR2221408.contigs.RAST.CDS.3746 | -
fatty-acid--CoA ligase (ISO17) | ATP + CoA + Fatty acid (Iso-C17:0) <=> AMP + fa11coa, Iso-C17:0 CoA Isoheptadecanoyl-CoA + Diphosphate | cytosol | 6.2.1.3 | ERR2221408.contigs.RAST.CDS.3746 | -
3-hydroxyacyl-CoA dehydrogenase (acetoacetyl-CoA) | Acetoacetyl-CoA + H+ + NADH <=> (S)-3-hydroxybutanoyl-CoA(4-) + NAD+ | cytosol | 1.1.1.35 | ERR2221408.contigs.RAST.CDS.2860 and unknown gene | -
3-hydroxyacyl-CoA dehydrogenase (3-oxohexanoyl-CoA) | 3-Oxohexanoyl-CoA + H+ + NADH <=> (S)-3-Hydroxyhexanoyl-CoA + NAD+ | cytosol | 1.1.1.35 | unknown gene and ERR2221408.contigs.RAST.CDS.2860 | -
3-hydroxyacyl-CoA dehydrogenase (3-oxooctanoyl-CoA) | 3-Oxooctanoyl-CoA + H+ + NADH <=> (S)-3-Hydroxyoctanoyl-CoA + NAD+ | cytosol | 1.1.1.35 | ERR2221408.contigs.RAST.CDS.2860 and unknown gene | -
3-hydroxyacyl-CoA dehydrogenase (3-oxodecanoyl-CoA) | 3-Oxodecanoyl-CoA + H+ + NADH <=> (S)-3-Hydroxydecanoyl-CoA + NAD+ | cytosol | 1.1.1.35 | unknown gene and ERR2221408.contigs.RAST.CDS.2860 | -
3-hydroxyacyl-CoA dehydrogenase (3-oxododecanoyl-CoA) | 3-Oxododecanoyl-CoA + H+ + NADH <=> (S)-3-Hydroxydodecanoyl-CoA + NAD+ | cytosol | 1.1.1.35 | ERR2221408.contigs.RAST.CDS.2860 and unknown gene | -
3-hydroxyacyl-CoA dehydrogenase (3-oxotetradecanoyl-CoA) | 3-Oxotetradecanoyl-CoA + H+ + NADH <=> (S)-3-Hydroxytetradecanoyl-CoA + NAD+ | cytosol | 1.1.1.35 | ERR2221408.contigs.RAST.CDS.2860 and unknown gene | -
3-hydroxyacyl-CoA dehydrogenase (3-oxohexadecanoyl-CoA) | 3-oxopalmitoyl-CoA(4-) + H+ + NADH <=> (S)-3-Hydroxyhexadecanoyl-CoA + NAD+ | cytosol | 1.1.1.35 | unknown gene and ERR2221408.contigs.RAST.CDS.2860 | -
3-hydroxyacyl-CoA dehydrogenase (2-Methylacetoacetyl-CoA) | (2S,3S)-3-hydroxy-2-methylbutanoyl-CoA(4-) + NAD+ <=> 2-methylacetoacetyl-CoA(4-) + H+ + NADH | cytosol | 1.1.1.35 | ERR2221408.contigs.RAST.CDS.2860 and unknown gene | -
3-hydroxyadipyl-CoA dehydrogenase (NADH) | (3S)-3-Hydroxyadipyl-CoA + NAD+ => H+ + NADH + 3-Oxoadipyl-CoA | cytosol | 1.1.1.35 | unknown gene and ERR2221408.contigs.RAST.CDS.2860 | -
beta-ketoacyl-ACP synthase | Acetyl-ACP + H+ + Malonyl-[acyl-carrier protein] => acyl carrier protein + Acetoacetyl-ACP + CO2 | cytosol | 2.3.1.41 | ERR2221408.contigs.RAST.CDS.2750 and ERR2221408.contigs.RAST.CDS.2753 | -
3-oxoacyl-[acyl-carrier-protein] reductase (n-C4:0) | Acetoacetyl-ACP + H+ + NADPH <=> (3R)-3-Hydroxyacyl-[acyl-carrier protein] + NADP+ | cytosol | 1.1.1.100 | ERR2221408.contigs.RAST.CDS.1863 or ERR2221408.contigs.RAST.CDS.69 or ERR2221408.contigs.RAST.CDS.3389 or ERR2221408.contigs.RAST.CDS.2749 or ERR2221408.contigs.RAST.CDS.1548 or ERR2221408.contigs.RAST.CDS.3262 | -

Genes: ERR2221408.contigs.RAST.CDS.3389, ERR2221408.contigs.RAST.CDS.69, ERR2221408.contigs.RAST.CDS.1863, ERR2221408.contigs.RAST.CDS.2749, ERR2221408.contigs.RAST.CDS.1548, ERR2221408.contigs.RAST.CDS.3262, ERR2221408.contigs.RAST.CDS.2753, ERR2221408.contigs.RAST.CDS.2750, ERR2221408.contigs.RAST.CDS.497, ERR2221408.contigs.RAST.CDS.3746, ERR2221408.contigs.RAST.CDS.2860